Methionine biosynthesis II

Organism: Arabidopsis thaliana
Source: Plant Reactome R-ATH-1119400; GO: L-methionine biosynthetic process (GO:0071265)

Inferred computationally, by protein orthology, from the curated rice pathway; names of forms and residue numbers follow that pathway's proteins.

Parent pathway: Amino acid biosynthesis

Steps, following the curated links (steps without a link are placed after those that make their inputs):

(1) cystathionine beta-lyase
Inputs: H2O + CYSTA
Outputs: L-homocysteine + NH3 + PYR
Takes place in: plastid stroma
Catalysed by: aminotransferase (LOC_OS11G35040.1) [cytosol]
Where:
  CYSTA = cystathionine
  PYR = pyruvate
  aminotransferase (LOC_OS11G35040.1) = any of Homologues of aminotransferase / tyrosine transaminase, CBL
  Homologues of aminotransferase / tyrosine transaminase = any of AT4G28410, CORI3, AT5G36160, AT4G28420, SUR1, TAT7, AT4G23590, TAT3
Leads to: step 2, step 3

(2) 5-methyltetrahydropteroyltriglutamate--homocysteine S-methyltransferase
Inputs: LHCYS + 5-methyltetrahydropteroyltri-L-glutamate
Outputs: L-Met + tetrahydropteroyltri-L-glutamate
Takes place in: cytosol
Catalysed by: Homologues of 5-methyltetrahydropteroyltriglutamate--homocysteine methyltransferase (LOC_OS12G42876.1), 5-methyltetrahydropteroyltriglutamate-homocysteine S-methyltransferase activity (EC 2.1.1.14)
Where:
  LHCYS = L-homocysteine
  5-methyltetrahydropteroyltri-L-glutamate = 5-methyltetrahydropteroyltri-L-glutamic acid
  L-Met = L-methionine zwitterion
  tetrahydropteroyltri-L-glutamate = tetrahydropteroyltri-L-glutamic acid
  Homologues of 5-methyltetrahydropteroyltriglutamate--homocysteine methyltransferase (LOC_OS12G42876.1) = any of MS2, MS3, ATMS1
Follows, from another pathway: Adenosylhomocysteinase (in S-adenosyl-L-methionine cycle)
Leads on, in another pathway, to: Methionine adenosyltransferase (in Methionine salvage pathway)

(3) S-methyl-L-methionine+L-homocysteine->L-methionine
Inputs: LHCYS + SMM
Outputs: L-Met
Takes place in: cytosol
Catalysed by: homocysteine S-methyltransferase, S-adenosylmethionine-homocysteine S-methyltransferase activity (EC 2.1.1.10)
Where:
  SMM = S-methyl-L-methionine zwitterion
  homocysteine S-methyltransferase = any of HMT-1, Homologues of homocysteine S-methyltransferase protein (LOC_OS12G41390.1)
  Homologues of homocysteine S-methyltransferase protein (LOC_OS12G41390.1) = any of HMT2, HMT3
Follows, from another pathway: Methionine S-methyltransferase (in S-methylmethionine cycle)
Leads on, in another pathway, to: Methionine S-methyltransferase (in S-methylmethionine cycle)

(4) homoserine kinase
Inputs: homoserine + ATP
Outputs: O-phospho-L-homoserine + ADP
Takes place in: plastid stroma
Catalysed by: HSK [cytosol], homoserine kinase activity (EC 2.7.1.39)
Where:
  homoserine = L-homoserine
Follows, from another pathway: homoserine dehydrogenase (in Homoserine biosynthesis)
Leads on, in another pathway, to: threonine synthase (in Threonine biosynthesis from homoserine)

(5) homocysteine S-methyltransferase
Inputs: LHCYS + AdoMet
Outputs: AdoHcy + L-Met
Takes place in: cytosol
Catalysed by: homocysteine S-methyltransferase
Where:
  AdoMet = S-adenosyl-L-methionine zwitterion
  AdoHcy = S-adenosyl-L-homocysteine zwitterion

Members (16): AT4G23590, AT4G28410, AT4G28420, AT5G36160, ATMS1, CBL, CORI3, HMT-1, HMT2, HMT3, HSK, MS2, MS3, SUR1, TAT3, TAT7